Amino sugar and nucleotide sugar metabolism in unclassified Sutterellaceae (metagenomic species pangenome msp_1092)
Subsystem of Gut microbiome atlas model msp_1092, a genome-scale metabolic model of unclassified Sutterellaceae (metagenomic species pangenome msp_1092). It holds 13 reactions.
The model file names no subsystems; reactions are grouped by the subsystem or pathway that their identifiers have in BiGG, VMH, KEGG or MetaCyc, so a group may be only a fragment of its pathway.

1. Hexosaminidase (rxn00016), EC 3.2.1.52
   H2O + Chitobiose -> 2 N-Acetyl-D-glucosamine  (cytosol)

2. CTP:N-acylneuraminate cytidylyltransferase (rxn00827), EC 2.7.7.43
   CTP + Neu5Ac -> PPi + CMP-N-acetylneuraminate  (cytosol)

3. D-Glucosamine 1-phosphate 1,6-phosphomutase (rxn01485), EC 5.4.2.10, 5.4.2.2
   D-Glucosamine1-phosphate <-> D-Glucosamine phosphate  (cytosol)

4. D-Glucosamine-6-phosphate ketol-isomerase(deaminating) (rxn00552), EC 3.5.99.6
   H2O + D-Glucosamine phosphate <-> NH3 + D-fructose-6-phosphate  (cytosol)

5. CDPglucose 4,6-hydro-lyase (rxn01750), EC 4.2.1.45
   CDP-glucose -> H2O + CDP-4-dehydro-6-deoxy-D-glucose  (cytosol)

6. CTP:N-acylneuraminate cytidylyltransferase (rxn02943), EC 2.7.7.43
   CTP + NeuNGc -> PPi + CMP-NeuNGc  (cytosol)

7. Acetyl-CoA:D-glucosamine-1-phosphate N-acetyltransferase (rxn03638), EC 2.3.1.157, 2.3.1.4
   Acetyl-CoA + D-Glucosamine1-phosphate -> CoA + H+ + N-Acetyl-D-glucosamine1-phosphate  (cytosol)

8. UTP:N-acetyl-alpha-D-glucosamine-1-phosphate uridylyltransferase (rxn00293), EC 2.7.7.23
   UTP + N-Acetyl-D-glucosamine1-phosphate <-> PPi + UDP-N-acetylglucosamine  (cytosol)

9. UDP-N-acetyl-D-glucosamine 2-epimerase (rxn00292), EC 5.1.3.14
   H2O + UDP-N-acetylglucosamine -> UDP + N-Acetyl-D-mannosamine  (cytosol)

10. ATP:N-acyl-D-mannosamine 6-phosphotransferase (rxn01951), EC 2.7.1.60
   ATP + N-Acetyl-D-mannosamine -> ADP + N-Acetylmannosamine 6-phosphate  (cytosol)

11. Phosphoenolpyruvate:UDP-N-acetyl-D-glucosamine (rxn00461), EC 2.5.1.7
   UDP-N-acetylglucosamine + Phosphoenolpyruvate <-> Phosphate + H+ + UDP-N-acetylglucosamine enolpyruvate  (cytosol)

12. UDP-N-acetylmuramate:NADP+ oxidoreductase (rxn02284), EC 1.1.1.158
   NADH + H+ + UDP-N-acetylglucosamine enolpyruvate -> NAD + UDP-MurNAc  (cytosol)

13. UDP-N-acetylmuramate:NADP+ oxidoreductase (rxn02285), EC 1.1.1.158
   NADPH + H+ + UDP-N-acetylglucosamine enolpyruvate -> NADP + UDP-MurNAc  (cytosol)